Cell wall organisation > pectin > rhamnogalacturonan I > biosynthesis
Secale cereale, MapMan bin assignment (PLAZA 5.0)

Identifier: 21.3.2.1
Parent bin: Cell wall organisation > pectin > rhamnogalacturonan I
Child terms with annotated genes: Cell wall organisation > pectin > rhamnogalacturonan I > biosynthesis > rhamnosyltransferase (7); Cell wall organisation > pectin > rhamnogalacturonan I > biosynthesis > 1,5-alpha-arabinosyltransferase (1); Cell wall organisation > pectin > rhamnogalacturonan I > biosynthesis > beta-1,4-galactosyltransferase (5)

Cell wall organisation > pectin > rhamnogalacturonan I > biosynthesis > rhamnosyltransferase (7):
- GWHGASIY033069
- GWHGASIY029061
- GWHGASIY013539
- GWHGASIY026679
- GWHGASIY020581
- GWHGASIY020004
- GWHGASIY037743

Cell wall organisation > pectin > rhamnogalacturonan I > biosynthesis > 1,5-alpha-arabinosyltransferase (1):
GWHGASIY007757

Cell wall organisation > pectin > rhamnogalacturonan I > biosynthesis > beta-1,4-galactosyltransferase (5):
GWHGASIY012283 GWHGASIY012284 GWHGASIY020338 GWHGASIY039380 GWHGASIY040372
